Biotin metabolism in Muribaculaceae bacterium sp8 (metagenomic species pangenome msp_0680c)
Subsystem of Gut microbiome atlas model msp_0680c, a genome-scale metabolic model of Muribaculaceae bacterium sp8 (metagenomic species pangenome msp_0680c). It holds 5 reactions.
The model file names no subsystems; reactions are grouped by the subsystem or pathway that their identifiers have in BiGG, VMH, KEGG or MetaCyc, so a group may be only a fragment of its pathway.

- PPi + Biotinyl-5-AMP => ATP + H+ + BIOT in the cytosol. Biotin:CoA ligase (AMP-forming) (EC 6.2.1.11, 6.3.4.9, 6.3.4.10, 6.3.4.11, 6.3.4.15), no gene assigned.
- ATP + CO2 + 7-8-Diaminononanoate => ADP + Phosphate + 3 H+ + Dethiobiotin in the cytosol. 7,8-Diaminononanoate:carbon-dioxide cyclo-ligase (EC 6.3.3.3), no gene assigned.
- L-Alanine + H+ + Pimeloyl-CoA => CoA + CO2 + 8-Amino-7-oxononanoate in the cytosol. 6-Carboxyhexanoyl-CoA:L-alanine C-carboxyhexanoyltransferase (EC 2.3.1.47), no gene assigned.
- 7-8-Diaminononanoate + S-Adenosyl-4-methylthio-2-oxobutanoate => S-Adenosyl-L-methionine + 8-Amino-7-oxononanoate in the cytosol. S-Adenosyl-L-methionine:8-amino-7-oxononanoate aminotransferase (EC 2.6.1.62), no gene assigned.
- Biotinyl-5-AMP + Apo-[carboxylase] => AMP + Holo-[carboxylase] in the cytosol. Biotinyl-5'-AMP:apo-[carboxylase] ligase (AMP-forming) (EC 6.3.4.9, 6.3.4.10, 6.3.4.11, 6.3.4.15), no gene assigned.